Pentose phosphate pathway in Lactobacillus wasatchensis WDC04
Subsystem of EMBL GEMs Lactobacillus wasatchensis WDC04, a genome-scale metabolic model of Lactobacillus wasatchensis WDC04. It holds 9 reactions and 10 genes.
The model file names no subsystems; reactions are grouped by the subsystem or pathway that their identifiers have in BiGG, VMH, KEGG or MetaCyc, so a group may be only a fragment of its pathway.

reaction | equation | compartment | EC | gene rule | PMID
G6PDH2r: Glucose 6-phosphate dehydrogenase | D-Glucose 6-phosphate + NADP+ <=> 6-phospho-D-glucono-1,5-lactone + H+ + NADPH | cytosol | 1.1.1.49 | WP_044011450.1 | -
PGL: 6-phosphogluconolactonase | 6-phospho-D-glucono-1,5-lactone + H2O => 6-Phospho-D-gluconate + H+ | cytosol | 3.1.1.31 | WP_044011339.1 | -
GND: Phosphogluconate dehydrogenase | 6-Phospho-D-gluconate + NADP+ => CO2 + NADPH + D-Ribulose 5-phosphate | cytosol | 1.1.1.44 | WP_044010768.1 or WP_044011448.1 | -
RPE: Ribulose 5-phosphate 3-epimerase | D-Ribulose 5-phosphate <=> D-Xylulose 5-phosphate | cytosol | 5.1.3.1 | WP_044010703.1 | -
TKT1: Transketolase | Alpha-D-Ribose 5-phosphate + D-Xylulose 5-phosphate <=> Glyceraldehyde 3-phosphate + Sedoheptulose 7-phosphate | cytosol | 2.2.1.1 | WP_044010913.1 | -
TALA: Transaldolase | Glyceraldehyde 3-phosphate + Sedoheptulose 7-phosphate <=> D-Erythrose 4-phosphate + D-Fructose 6-phosphate | cytosol | 2.2.1.2 | WP_044010351.1 or WP_044010646.1 | -
TKT2: Transketolase | D-Erythrose 4-phosphate + D-Xylulose 5-phosphate <=> D-Fructose 6-phosphate + Glyceraldehyde 3-phosphate | cytosol | 2.2.1.1 | WP_044010913.1 | -
RPI: Ribose-5-phosphate isomerase | Alpha-D-Ribose 5-phosphate <=> D-Ribulose 5-phosphate | cytosol | 5.3.1.6 | WP_044010325.1 | -
G6PI: Glucose 6 phosphate isomerase | D-Glucose 6-phosphate <=> Beta D glucose 6 phosphate | cytosol | 5.3.1.9 | WP_044011158.1 | -

Genes: WP_044011450.1, WP_044011158.1, WP_044010768.1, WP_044011448.1, WP_044011339.1, WP_044010703.1, WP_044010325.1, WP_044010351.1, WP_044010646.1, WP_044010913.1